Organism: Chlamydomonas reinhardtii
Source: MapMan bin assignment (MapMan 3, JGI v5.5)

Genes assigned to this bin (2):
- CHLRE_05g233600v5 (uncharacterized protein)
- CHLRE_02g107000v5 (uncharacterized protein)

Further genes annotated to more specific terms (3):
- CHLRE_09g395658v5 (uncharacterized protein)
- CHLRE_10g465900v5 (uncharacterized protein)
- CHLRE_12g494500v5 (uncharacterized protein)

MapMan bin: cell > cycle;cell > division;protein > postranslational modification
Parent bin: cell > cycle;cell > division;protein
Child terms with annotated genes: cell > cycle;cell > division;protein > postranslational modification > kinase;protein (3)
